UMP biosynthesis via salvage pathway in Thermomonospora umbrina

Class: Pyrimidine metabolism. Proteins placed by automatic annotation (unreviewed entries).

Sub-pathway: UMP from uracil
Step 1 of 1: uracil phosphoribosyltransferase (EC 2.4.2.9). Genes: upp (DFJ69_2684, A0A3D9T058)
  UMP + diphosphate = 5-phospho-alpha-D-ribose 1-diphosphate + uracil [RHEA:13017]
